Exchange and demand reactions in Streptomyces autolyticus CGMCC0516
Subsystem of EMBL GEMs Streptomyces autolyticus CGMCC0516, a genome-scale metabolic model of Streptomyces autolyticus CGMCC0516. It holds 227 reactions.

Boundary reactions, extracellular space, both ways: (S)-Propane-1,2-diol; D-Glucose; H2O; 2',3'-Cyclic AMP; 2',3'-Cyclic CMP; 2',3'-Cyclic GMP; 2',3'-Cyclic UMP; 2-Dehydro-D-gluconate; H+; 2 Hydroxymethyl phenol; 2-Phosphoglycolate; 3,4-Dihydroxybenzoate; L-Leucine; 3'-AMP; 3'-cmp; 3'-GMP; 3 Hydroxyphenylacetic acid; 3'-UMP; 4-Hydroxybenzaldehyde; 4-Hydroxybenzoate; Chloride; Dextrin; Starch; L-Arabinose; L Arabinitol; 4-Aminobutanoate; Acetoacetate; Acetaldehyde; N-Acetyl-D-glucosamine; Acetate; Choline; N-Acetylneuraminate; Phosphate; Acetyl-cystine-bimane; Adenosine; Inosine; Ammonium; Adenine; Acetamide; 2-Oxoglutarate; L-Malate; D-Alanyl-D-alanine; L-Asparagine; D-Alanine; L-Glutamine; L-Threonine; L-Arginine; Allantoin; AMP; Cys-Gly; Maltose; D Arabinose; Fe3+; Arbutin; L-Lysine; Ornithine; L-Aspartate; Arsenite; Arsenate; Potassium; L-Proline; Beta-Alanine; Cellobiose; Methanol; Alpha Methyl D glucoside; Beta Methylglucoside; Bimane; Butanesulfonate; Butanesulfonate; Butyrate (n-C4:0); Benzaldehyde; Benzoate; Calcium; 1,5-Diaminopentane; Cellulose (n=4 repeating units); Choline sulfate; Citrate; Magnesium; Mn2+; Co2+; Zinc; Succinate; Formate; Oxalate; CMP; CO2; L-Carnitine; Cytosine; Cu2+; Cu+; O2; L-Glutamate; Deoxyadenosine; DAMP; Decanoate (n-C10:0); DCMP; Deoxycytidine; DGMP; Deoxyguanosine; D-Lactate; Deoxyribose; DTMP; Celluose (n=500 repeating units, beta-1,4 glc); D-Galacturonate; Ethanolamine; Ethanesulfonate; Ethanesulfonate; Ethanol; H2; Fe2+; Enterochelin; D-Fructose; Fumarate; Sn-Glycero-3-phospho-1-inositol; D-Galactose; D-Galactonate; D Galactarate; D-Galactarate; Galactitol; Reduced glutathione; D-Gluconate; D Gluconate; D-Glucarate; D-Glucuronate; Beta-1,3/1,4-glucan (Barley, n=1500, Glc beta1->3,4 Glc); Beta-1,3/1,4-glucan (Barley, n=6, Glc beta1->3,4 Glc); Beta-1,3/1,4-glucan (Barley, n=4, Glc beta1->3,4 Glc); Glycerol 3-phosphate; D-Glyceraldehyde; Glycine betaine; (R)-Glycerate; Glycolate; Glycogen; Glycerol; GMP; Guanosine; Guanine; Hydrogen sulfide; 3-hydroxycinnamic acid; Hexanesulfonate; 4-Hydroxyphenylacetate; 3-(3-hydroxy-phenyl)propionate; Hydroquinone; Hypoxanthine; Taurine; Isocitrate; L-Isoleucine; IMP; Isethionic acid; Isethionate.
Boundary reactions, extracellular space, both ways: Alpha L Arabinan; Lactose; L-Cysteate; L-Lactate; Laminaribiose; Laminarin (n=30 repeat units, beta -1,3 glc); D-Malate; Maltoheptaose; D-Mannose; Mannotetraose; Two linked disacharide pentapeptide murein units (uncrosslinked, middle of chain); Two disacharide linked murein units, pentapeptide crosslinked tetrapeptide (A2pm->D-ala) (middle of chain); Two disacharide linked murein units, pentapeptide corsslinked tripeptide (A2pm->A2pm) (middle of chain); Three linked disacharide pentapeptide murein units (uncrosslinked, middle of chain); Three disacharide linked murein units (pentapeptide crosslinked tetrapeptide (A2pm->D-ala) tetrapeptide corsslinked tetrapeptide (A2pm->D-ala)) (middle of chain); Two disacharide linked murein units, tetrapeptide corsslinked tetrapeptide (A2pm->D-ala) (middle of chain); Three disacharide linked murein units (tetrapeptide crosslinked tetrapeptide (A2pm->D-ala) & tetrapeptide corsslinked tetrapeptide (A2pm->D-ala)) (middle of chain); Two linked disacharide pentapeptide and tetrapeptide murein units (uncrosslinked, middle of chain); Two linked disacharide tetrapeptide murein units (uncrosslinked, middle of chain); Two linked disacharide tetrapeptide and tripeptide murein units (uncrosslinked, middle of chain); Two linked disacharide pentapeptide and tripeptide murein units (uncrosslinked, middle of chain); L-Methionine; Undecaprenyl-diphospho-N-acetylmuramoyl-(N-acetylglucosamine)-L-ala-D-glu-meso-2,6-diaminopimeloyl-D-ala-D-ala; Undecaprenyl diphosphate; Methanesulfonate; Nitrite; UMP; Nitrate; Nitric oxide; Oxaloacetate; Undecaprenyl diphosphate galactose-rhamnose-mannose-abequose-acetyl; Octanoate (n-C8:0); Orotate; Phenylacetic acid; Phthiocerol dimycocerosate A (Mtb); (R)-Pantothenate; Propionate (n-C3:0); L-Prolinylglycine; Putrescine; Pyruvate; Sulfate; Urate; L-Valine; Raffinose; Spermidine; Urea; D-Ribose; L-Rhamnose; Salmochelin-S4; Salicin; D-Sorbitol; Shikimate; Sulfur; Sulfoacetate; Sulfoacetate; D-tartrate; L-tartrate; Toluene; Trehalose; Uracil; Vanillate; Xanthine; Xanthosine 5'-phosphate; Xanthosine; Xylan (12 backbone units, 3 glcur side chain); Xylan (4 backbone units, 1 glcur side chain); Xylan (8 backbone units, 2 glcur side chain); Xylotriose; D-Xylose; Xylobiose; L-Xylulose.
Boundary reactions, cytosol, leaves the system: 2-Octaprenyl-6-hydroxyphenol; 4-Hydroxy-benzyl alcohol; 5'-deoxyribose; Heme O; Lipoate (protein bound); Siroheme.